Phospholipid biosynthesis in Moorena producens PAL-8-15-08-1

Genome GCF_001767235.1 (Cyanobacteriota); 4 of 8 orthologous groups present.

- PlsC, 1-acyl-sn-glycerol-3-phosphate acyltransferase (COG0204; EC 2.3.1.51): BJP34_RS06525 (WP_229424270.1, 249 aa), BJP34_RS19675 (WP_070393802.1, 271 aa), BJP34_RS24500 (WP_070394602.1, 212 aa), BJP34_RS35330 (WP_070396369.1, 400 aa), BJP34_RS38440 (WP_149030741.1, 73 aa)
  a 1-acyl-sn-glycero-3-phosphate + an acyl-CoA = a 1,2-diacyl-sn-glycero-3-phosphate + CoA
- Cls, Phosphatidylserine/phosphatidylglycerophosphate/cardiolipin synthase (COG1502; EC 2.7.8.8): BJP34_RS08270 (WP_229424447.1, 475 aa)
  a CDP-1,2-diacyl-sn-glycerol + L-serine = a 1,2-diacyl-sn-glycero-3-phospho-L-serine + CMP + H(+)
- Psd, Phosphatidylserine decarboxylase (COG0688; EC 4.1.1.65): BJP34_RS13405 (WP_083305154.1, 415 aa)
  a 1,2-diacyl-sn-glycero-3-phospho-L-serine + H(+) = a 1,2-diacyl-sn-glycero-3-phosphoethanolamine + CO2
- PgsA, Phosphatidylglycerophosphate synthase (COG0558; EC 2.7.8.5): BJP34_RS15540 (WP_158517242.1, 235 aa), BJP34_RS23540 (WP_070394434.1, 183 aa)
  a CDP-1,2-diacyl-sn-glycerol + sn-glycerol 3-phosphate = a 1,2-diacyl-sn-glycero-3-phospho-(1'-sn-glycero-3'-phosphate) + CMP + H(+)
Not found in this genome: PlsB (COG2937), CdsA (COG0575), PgpA (COG1267), PgpB (COG0671)
